Organism: Musa acuminata
Source: MapMan bin assignment (PLAZA 5.0)

Genes assigned to this bin (1):
- Ma04_g23570

MapMan bin: Coenzyme metabolism > iron-sulfur cluster assembly machinery > plastid-to-cytosol iron-sulfur cluster transfer > transfer factor (NEET)
Identifier: 7.11.4.1
Parent bin: Coenzyme metabolism > iron-sulfur cluster assembly machinery > plastid-to-cytosol iron-sulfur cluster transfer
